Organism: Penicillium ucsense. Proteins placed by automatic annotation (unreviewed entries).

Member: D-xylose reductase (NADH) (EC 1.1.1.430); D-xylose reductase [NAD(P)H] (EC 1.1.1.307); D-xylose reductase (NADPH) (EC 1.1.1.431). Genes: PECM_000536 (A0A8J8VXR9)
  xylitol + NAD(+) = D-xylose + NADH + H(+) [RHEA:27441]
  xylitol + NADP(+) = D-xylose + NADPH + H(+) [RHEA:27445]

Pathway: D-xylose degradation (carbohydrate metabolism) in Penicillium ucsense.
